One subsystem of EMBL GEMs Ralstonia mannitolilytica SN82F48, a genome-scale metabolic model of Ralstonia mannitolilytica SN82F48: 12 reactions and 18 genes.
The model file names no subsystems; reactions are grouped by the subsystem or pathway that their identifiers have in BiGG, VMH, KEGG or MetaCyc, so a group may be only a fragment of its pathway.

1. Alanyl aminopeptidase (cys-gly), EC 3.4.13.18
   Cys-Gly + H2O => L-Cysteine + Glycine  (cytosol)
   Genes: TK49_RS17555 or TK49_RS09320 or pepN or TK49_RS15345

2. Cysteine Desulfhydrase, EC 4.4.1.8
   L-Cysteine + H2O => Hydrogen sulfide + Ammonium + Pyruvate  (cytosol)
   Genes: metC or TK49_RS20960 or TK49_RS12165

3. Cysteine synthase, EC 2.5.1.65
   O-Acetyl-L-serine + Hydrogen sulfide => Acetate + L-Cysteine + H+  (cytosol)
   Genes: cysM or TK49_RS12580

4. Cysteine desulfurase
   L-Cysteine => L-Alanine + Sulfur  (cytosol)
   Genes: TK49_RS09320

5. Sulfate adenyltransferase, EC 2.7.7.4
   ATP + GTP + H2O + Sulfate => Adenosine 5'-phosphosulfate + GDP + Phosphate + Diphosphate  (cytosol)
   Genes: tuf or (TK49_RS15385 and cysD)

6. Adenylyl-sulfate kinase, EC 2.7.1.25
   Adenosine 5'-phosphosulfate + ATP => ADP + H+ + 3'-Phosphoadenylyl sulfate  (cytosol)
   Genes: apbC or (TK49_RS15385 and cysD)

7. Phosphoadenylyl-sulfate reductase (thioredoxin), EC 1.8.4.8
   3'-Phosphoadenylyl sulfate + Reduced thioredoxin => 2 H+ + Adenosine 3',5'-bisphosphate + Sulfite + Oxidized thioredoxin  (cytosol)
   Genes: trxA or trxA

8. 3',5'-bisphosphate nucleotidase, EC 3.1.3.7
   H2O + Adenosine 3',5'-bisphosphate => AMP + Phosphate  (cytosol)

9. Phosphoadenylyl-sulfate reductase (glutaredoxin), EC 1.8.4.8
   Glutaredoxin (reduced) + 3'-Phosphoadenylyl sulfate => Glutaredoxin (oxidized) + 2 H+ + Adenosine 3',5'-bisphosphate + Sulfite  (cytosol)
   Genes: grxD or grxC

10. Serine O-acetyltransferase, EC 2.3.1.30
   Acetyl-CoA + L-Serine <=> O-Acetyl-L-serine + Coenzyme A  (cytosol)
   Genes: cysE

11. O-acetyl-L-serine sulfhydrylase, EC 2.5.1.47
   O-Acetyl-L-serine + Thiosulfate => Acetate + S-Sulfo-L-cysteine  (cytosol)
   Genes: fliI or cysM

12. S-sulfo-L-cysteine sulfite lyase
   2 Reduced glutathione + S-Sulfo-L-cysteine => L-Cysteine + Oxidized glutathione + H+ + Sulfite  (cytosol)

Subsystem: Cysteine Metabolism